KBase model GCF_000317635.1: Glycerolipid metabolism
Organism: Halothece sp. PCC 7418
4 reactions and 5 genes.
The model file names no subsystems; reactions are grouped by the subsystem or pathway that their identifiers have in BiGG, VMH, KEGG or MetaCyc, so a group may be only a fragment of its pathway.

1. glycerol:NAD+ 2-oxidoreductase, EC 1.1.1.6
   NAD + Glycerol <=> NADH + H+ + Glycerone  (cytosol)
   Genes: PCC7418_RS15660

2. ATP:glycerol 3-phosphotransferase, EC 2.7.1.30
   ATP + Glycerol <=> ADP + H+ + Glycerol-3-phosphate  (cytosol)
   Genes: PCC7418_RS07300

3. Glycerol:NAD+ oxidoreductase, EC 1.1.1.-, 1.1.1.1, 1.1.1.21
   NAD + Glycerol <=> NADH + H+ + D-Glyceraldehyde  (cytosol)
   Genes: PCC7418_RS14615 and PCC7418_RS02685

4. D-Glyceraldehyde:NAD+ oxidoreductase, EC 1.2.1.3
   H2O + NAD + D-Glyceraldehyde => NADH + 2 H+ + Glycerate  (cytosol)
   Genes: PCC7418_RS10775

Genes: PCC7418_RS15660, PCC7418_RS07300, PCC7418_RS14615, PCC7418_RS02685, PCC7418_RS10775